Carnitine metabolism in Phytopseudomonas daroniae

Class: Amine and polyamine metabolism. Proteins placed by automatic annotation (unreviewed entries).

Member: carnitine 3-dehydrogenase (EC 1.1.1.108). Genes: DNK06_01230 (A0A4V2KBC1)
  carnitine + NAD(+) = 3-dehydrocarnitine + NADH + H(+) [RHEA:19265]
